CTP biosynthesis via de novo pathway in Corynebacterium glaucum

Class: Pyrimidine metabolism. Proteins placed by automatic annotation (unreviewed entries).

Sub-pathway: UDP from UMP (UMPK route)
Step 1 of 1: UMP kinase (EC 2.7.4.22). Genes: pyrH (CGLAU_07875, A0A1Q2HXN0)
  UMP + ATP = UDP + ADP [RHEA:24400]
